Organism: Thermocrinis ruber. Proteins placed by automatic annotation (unreviewed entries).

Sub-pathway: 2-hydroxy-3-oxobutyl phosphate from D-ribulose 5-phosphate
Step 1 of 1: 3,4-dihydroxy-2-butanone-4-phosphate synthase (EC 4.1.99.12); GTP cyclohydrolase II (EC 3.5.4.25). Genes: ribBA (THERU_08475, W0DI97)
  D-ribulose 5-phosphate = (2S)-2-hydroxy-3-oxobutyl phosphate + formate + H(+) [RHEA:18457]
  GTP + 4 H2O = 2,5-diamino-6-hydroxy-4-(5-phosphoribosylamino)-pyrimidine + formate + 2 phosphate + 3 H(+) [RHEA:23704]

Sub-pathway: 5-amino-6-(D-ribitylamino)uracil from GTP
Step 2 of 4: diaminohydroxyphosphoribosylaminopyrimidine deaminase (EC 3.5.4.26); 5-amino-6-(5-phosphoribosylamino)uracil reductase (EC 1.1.1.193). Genes: THERU_03470 (W0DC90)
  2,5-diamino-6-hydroxy-4-(5-phosphoribosylamino)-pyrimidine + H2O + H(+) = 5-amino-6-(5-phospho-D-ribosylamino)uracil + NH4(+) [RHEA:21868]
  5-amino-6-(5-phospho-D-ribitylamino)uracil + NADP(+) = 5-amino-6-(5-phospho-D-ribosylamino)uracil + NADPH + H(+) [RHEA:17845]

Sub-pathway: riboflavin from 2-hydroxy-3-oxobutyl phosphate and 5-amino-6-(D-ribitylamino)uracil
Step 1 of 2: 6,7-dimethyl-8-ribityllumazine synthase (EC 2.5.1.78). Genes: ribH (THERU_01780, W0DEY8)
  (2S)-2-hydroxy-3-oxobutyl phosphate + 5-amino-6-(D-ribitylamino)uracil = 6,7-dimethyl-8-(1-D-ribityl)lumazine + phosphate + 2 H2O + H(+) [RHEA:26152]

Not placed at a step:
Other members. Genes: THERU_03020 (W0DF03)

Pathway: riboflavin biosynthesis (cofactor biosynthesis) in Thermocrinis ruber.
